Organism: Thellungiella parvula
Source: PlantRegMap
Method: promoter motif matches that lie in conserved elements or pass the FunTFBS conservation filter

Targets with a functional binding site (FunTFBS) (22):
Tp7g30020 Tp6g02300 Tp6g21150 Tp4g15720 Tp6g32460 Tp4g18420 Tp6g36270 Tp6g05330 Tp2g04900 Tp5g02940 Tp1g16240 Tp1g14430 Tp1g12740 Tp2g25830 Tp3g17910 Tp1g24160 Tp6g00130 Tp4g02420 Tp6g34540 Tp1g20810 Tp6g39680 Tp1g41860

Targets with a motif in a conserved element (147):
Tp1g01090 Tp1g03150 Tp1g04660 Tp1g05450 Tp1g06700 Tp1g07360 Tp1g08330 Tp1g10700 Tp1g16450 Tp1g18170 Tp1g19140 Tp1g23420 Tp1g27100 Tp1g27680 Tp1g28240 Tp1g29390 Tp1g29750 Tp1g33960 Tp1g35620 Tp1g36490 Tp1g36520 Tp1g39320 Tp1g41040 Tp1g41480 Tp2g03200
Tp2g09640 Tp2g12930 Tp2g13840 Tp2g15870 Tp2g16630 Tp2g18250 Tp2g18920 Tp2g19140 Tp2g22980 Tp2g25690 Tp2g26710 Tp2g27470 Tp3g01270 Tp3g03470 Tp3g05130 Tp3g06250 Tp3g07370 Tp3g07710 Tp3g07800 Tp3g09200 Tp3g10120 Tp3g10490 Tp3g14570 Tp3g14930 Tp3g14940
Tp3g17220 Tp3g22200 Tp3g22290 Tp3g28970 Tp3g31310 Tp4g00300 Tp4g01040 Tp4g03100 Tp4g04970 Tp4g12950 Tp4g15480 Tp4g16230 Tp4g16280 Tp4g16330 Tp4g17880 Tp4g19520 Tp4g19940 Tp4g20020 Tp4g23490 Tp4g23970 Tp4g24820 Tp4g25890 Tp4g26410 Tp4g27350 Tp4g27890
Tp4g27960 Tp4g28230 Tp4g28310 Tp4g30030 Tp5g02370 Tp5g02390 Tp5g04220 Tp5g04250 Tp5g05590 Tp5g06810 Tp5g09300 Tp5g10000 Tp5g12700 Tp5g13870 Tp5g20920 Tp5g22290 Tp5g22700 Tp5g22940 Tp5g26500 Tp5g26650 Tp5g29040 Tp5g30090 Tp5g30360 Tp5g32250 Tp5g32640
Tp5g33940 Tp5g35070 Tp6g01220 Tp6g01350 Tp6g05620 Tp6g10450 Tp6g10940 Tp6g13480 Tp6g16000 Tp6g18190 Tp6g18640 Tp6g25480 Tp6g26560 Tp6g29780 Tp6g30000 Tp6g31760 Tp6g34190 Tp6g34370 Tp6g34830 Tp6g34990 Tp6g35320 Tp6g39050 Tp6g40460 Tp6g40680 Tp7g07410
Tp7g13400 Tp7g14360 Tp7g17900 Tp7g18310 Tp7g21360 Tp7g21370 Tp7g21540 Tp7g21920 Tp7g22450 Tp7g23600 Tp7g24270 Tp7g25920 Tp7g25960 Tp7g27950 Tp7g28220 Tp7g28960 Tp7g29620 Tp7g30000 Tp7g32480 Tp7g32600 Tp7g32610 Tp7g34860

Regulon: Tp7g02250 targets
